Protoporphyrin-IX biosynthesis in Pseudofrankia inefficax

Class: Porphyrin-containing compound metabolism. Proteins placed by automatic annotation (unreviewed entries).

Sub-pathway: 5-aminolevulinate from L-glutamyl-tRNA(Glu)
Step 1 of 2: glutamyl-tRNA reductase (EC 1.2.1.70). Genes: hemA (FraEuI1c_6312, E3J4N2)
  (S)-4-amino-5-oxopentanoate + tRNA(Glu) + NADP(+) = L-glutamyl-tRNA(Glu) + NADPH + H(+) [RHEA:12344]
Step 2 of 2: glutamate-1-semialdehyde 2,1-aminomutase (EC 5.4.3.8). Genes: hemL (FraEuI1c_6302, E3J4M2)
  (S)-4-amino-5-oxopentanoate = 5-aminolevulinate [RHEA:14265]

Sub-pathway: coproporphyrinogen-III from 5-aminolevulinate
Step 1 of 4: porphobilinogen synthase (EC 4.2.1.24). Genes: FraEuI1c_6309 (E3J4M9)
  2 5-aminolevulinate = porphobilinogen + 2 H2O + H(+) [RHEA:24064]
Step 2 of 4: hydroxymethylbilane synthase (EC 2.5.1.61). Genes: hemC (FraEuI1c_6311, E3J4N1)
  4 porphobilinogen + H2O = hydroxymethylbilane + 4 NH4(+) [RHEA:13185]
Step 4 of 4: uroporphyrinogen decarboxylase (EC 4.1.1.37). Genes: hemE (FraEuI1c_2290, E3IZ46)
  uroporphyrinogen III + 4 H(+) = coproporphyrinogen III + 4 CO2 [RHEA:19865]
